Organism: Lolium perenne
Source: MapMan bin assignment (PLAZA 5.0)

Genes assigned to this bin (1):
- V3.Lp_chr2_0G18012

MapMan bin: RNA processing > RNA surveillance > exosome complex > EXO9 core complex > component RRP4
Identifier: 16.4.1.1.7
Parent bin: RNA processing > RNA surveillance > exosome complex > EXO9 core complex
